Organism: Saccharothrix variisporea. Proteins placed by automatic annotation (unreviewed entries).

Member: glycine hydroxymethyltransferase (EC 2.1.2.1). Genes: glyA (DFJ66_6675, A0A495XKF1), glyA (DFJ66_7498, A0A495XLS3)
  (6R)-5,10-methylene-5,6,7,8-tetrahydrofolate + glycine + H2O = (6S)-5,6,7,8-tetrahydrofolate + L-serine [RHEA:15481]
Member: methylenetetrahydrofolate reductase (NADH) (EC 1.5.1.54); methylenetetrahydrofolate reductase [NAD(P)H] (EC 1.5.1.20). Genes: DFJ66_3067 (A0A495X8C0)
  (6S)-5-methyl-5,6,7,8-tetrahydrofolate + NAD(+) = (6R)-5,10-methylene-5,6,7,8-tetrahydrofolate + NADH + H(+) [RHEA:19821]
Member: methylenetetrahydrofolate dehydrogenase (NADP(+)) (EC 1.5.1.5); methenyltetrahydrofolate cyclohydrolase (EC 3.5.4.9). Genes: folD (DFJ66_7541, A0A495XRA0)
  (6R)-5,10-methylene-5,6,7,8-tetrahydrofolate + NADP(+) = (6R)-5,10-methenyltetrahydrofolate + NADPH [RHEA:22812]
  (6R)-5,10-methenyltetrahydrofolate + H2O = (6R)-10-formyltetrahydrofolate + H(+) [RHEA:23700]
Member: methenyltetrahydrofolate cyclohydrolase (EC 3.5.4.9); methylenetetrahydrofolate dehydrogenase (NADP(+)) (EC 1.5.1.5). Genes: folD (DFJ66_5546, A0A495XKX0)
  (6R)-5,10-methenyltetrahydrofolate + H2O = (6R)-10-formyltetrahydrofolate + H(+) [RHEA:23700]
  (6R)-5,10-methylene-5,6,7,8-tetrahydrofolate + NADP(+) = (6R)-5,10-methenyltetrahydrofolate + NADPH [RHEA:22812]

Pathway: tetrahydrofolate interconversion (one-carbon metabolism) in Saccharothrix variisporea.
